Cell cycle organisation > organellar DNA replication > DNA recombination
Chara braunii, MapMan bin assignment (PLAZA 5.0)

Identifier: 13.5.7
Parent bin: Cell cycle organisation > organellar DNA replication
Child terms with annotated genes: Cell cycle organisation > organellar DNA replication > DNA recombination > recombination mediator (Whirly) (1); Cell cycle organisation > organellar DNA replication > DNA recombination > recombination mediator (RAD52) (1); Cell cycle organisation > organellar DNA replication > DNA recombination > Holliday junction resolvase (MOC1) (1)

Cell cycle organisation > organellar DNA replication > DNA recombination > recombination mediator (Whirly) (1):
CBR_g40434

Cell cycle organisation > organellar DNA replication > DNA recombination > recombination mediator (RAD52) (1):
CBR_g21229

Cell cycle organisation > organellar DNA replication > DNA recombination > Holliday junction resolvase (MOC1) (1):
CBR_g32285
